Polyamine metabolism > putrescine biosynthesis > cytosolic pathway > ornithine decarboxylase
Prasinoderma coloniale, MapMan bin assignment (PLAZA 5.0)

Identifier: 8.1.2.1
Parent bin: Polyamine metabolism > putrescine biosynthesis > cytosolic pathway

Genes assigned to this bin (1):
- PRCOL_00001954
